One subsystem of iCEL1273 (Mouse-GEM), a genome-scale metabolic model of Caenorhabditis elegans: 13 reactions and 80 genes.

reaction | equation | compartment | EC | gene rule | PMID
UTP:alpha-D-glucose-1-phosphate uridylyltransferase | D-Glucose 1-phosphate + H+ + UTP <-> Diphosphate + UDPglucose | cytosol | - | D1005.2 or rml-1 [K08E3.5] | -
UDP-glucose:NAD+ 6-oxidoreductase | H2O + 2 NAD+ + UDPglucose -> 3 H+ + 2 NADH + UDP-D-glucuronate | cytosol | - | sqv-4 | -
UDPglucuronate beta-D-glucuronosyltransferase (acceptor-unspecific); beta-D-glucuronoside glucuronosohydrolase | H2O + UDP-D-glucuronate -> H+ + UDP + D-Glucuronate | cytosol | - | (C03A7.13 or C55H1.1 or F10D2.12 or F54C1.1 or H10D18.6 or ugt-67 [H23N18.4] or K04A8.10 or ugt-1 or ugt-10 or ugt-11 or ugt-12 or ugt-13 or ugt-14 or ugt-15 or ugt-16 or ugt-17 or ugt-18 or ugt-19 or ugt-2 or ugt-20 or ugt-21 or ugt-22 or ugt-23 or ugt-24 or ugt-25 or ugt-26 or ugt-27 or ugt-29 or ugt-3 or ugt-30 or ugt-31 or ugt-32 or ugt-33 or ugt-34 or ugt-35 or ugt-36 or ugt-37 or ugt-38 or ugt-39 or ugt-4 or ugt-40 or ugt-41 or ugt-42 or ugt-43 or ugt-44 or ugt-45 or ugt-46 or ugt-47 or ugt-48 or ugt-49 or ugt-5 or ugt-50 or ugt-51 or ugt-52 or ugt-53 or ugt-54 or ugt-55 or ugt-56 or ugt-58 or ugt-59 or ugt-6 or ugt-60 or ugt-61 or ugt-62 or ugt-63 or ugt-64 or ugt-65 or ugt-7 or ugt-8 or ugt-9) and (Y105E8B.9) | -
gulonate dehydrogenase, endoplasmic reticulum | H+ + NADPH + D-Glucuronate <-> NADP+ + L-Gulonate | cytosol | - | unknown gene | -
L-Gulonate:NAD+ 3-oxidoreductase | NAD+ + L-Gulonate <-> H+ + NADH + 3-Dehydro-L-gulonate | cytosol | - | Y71F9B.9 | -
dehydro-L-gulonate decarboxylase | H+ + 3-Dehydro-L-gulonate -> CO2 + L-Xylulose | cytosol | - | unknown gene | -
Xylitol:NADP+ 4-oxidoreductase (L-xylulose-forming) | H+ + NADPH + L-Xylulose <-> NADP+ + Xylitol | cytosol | - | dhs-21 | -
xylitol:NADP+ oxidoreductase | H+ + NADPH + D-Xylose <-> NADP+ + Xylitol | cytosol | - | Y39G8B.1 | -
xylitol dehydrogenase (D-xyulose-forming) | NAD+ + Xylitol <-> H+ + NADH + D-Xylulose | cytosol | - | R04B5.5 or R04B5.6 | -
ATP:D-xylulose 5-phosphotransferase | ATP + D-Xylulose -> ADP + H+ + D-Xylulose 5-phosphate | cytosol | - | R08D7.7 | -
L-arabinitol 4-dehydrogenase | NAD+ + L-Arabinitol <-> H+ + NADH + L-Xylulose | cytosol | - | unknown gene | -
L-Arabitol:NAD+ 1-oxidoreductase | H+ + NADH + L-Arabinose <-> NAD+ + L-Arabinitol | cytosol | - | Y39G8B.1 | -
L-Arabitol:NADP+ 1-oxidoreductase | H+ + NADPH + L-Arabinose <-> NADP+ + L-Arabinitol | cytosol | - | Y39G8B.1 | -

Subsystem: Pentose and glucuronate interconversions